Organism: Shouchella clausii DSM 8716, genome GCF_002250115.1 (Bacilli); 18 of 23 orthologous groups of one pathway present.

- AroGA, 3-deoxy-D-arabino-heptulosonate 7-phosphate (DAHP) synthase (COG2876; EC 2.5.1.54): BC8716_RS13830 (WP_062749775.1, 363 aa)
- AroB, 3-dehydroquinate synthetase (COG0337; EC 4.2.3.4): BC8716_RS18795 (WP_094428196.1, 358 aa)
- AroD, 3-dehydroquinate dehydratase (COG0710; EC 4.2.1.10): BC8716_RS03660 (WP_094423983.1, 256 aa)
- AroE, Shikimate 5-dehydrogenase (COG0169; EC 1.1.1.25): BC8716_RS20185 (WP_011246482.1, 275 aa)
- AroK, Shikimate kinase (COG0703; EC 2.7.1.71): BC8716_RS15310 (WP_094427042.1, 181 aa)
- AroA, 5-enolpyruvylshikimate-3-phosphate synthase (COG0128; EC 2.5.1.19): BC8716_RS18745 (WP_094428177.1, 430 aa), BC8716_RS22130 (WP_094429121.1, 446 aa)
- AroC, Chorismate synthase (COG0082; EC 4.2.3.5): BC8716_RS18800 (WP_094428198.1, 390 aa)
- PheA, Chorismate mutase (COG1605; EC 5.4.99.5): BC8716_RS13830 (WP_062749775.1, 363 aa)
- AroH, Chorismate mutase AroH (COG4401; EC 5.4.99.5): BC8716_RS18790 (WP_094428194.1, 121 aa)
- PheA2, Prephenate dehydratase (COG0077; EC 4.2.1.51): BC8716_RS20695 (WP_094428762.1, 291 aa)
- TyrA, Prephenate dehydrogenase (COG0287; EC 1.3.1.12): BC8716_RS18750 (WP_094428179.1, 365 aa)
- TrpE, Anthranilate/para-aminobenzoate synthases component I (COG0147): BC8716_RS06000 (WP_094424322.1, 476 aa), BC8716_RS10950 (WP_094425624.1, 484 aa), BC8716_RS18785 (WP_094428192.1, 498 aa)
- PabA, Anthranilate/para-aminobenzoate synthase component II (glutamine amidotransferase) (COG0512): BC8716_RS05995 (WP_094424321.1, 197 aa), BC8716_RS10955 (WP_094425625.1, 199 aa)
- TrpD, Anthranilate phosphoribosyltransferase glycosyltransferase domain (COG0547; EC 2.4.2.18): BC8716_RS18780 (WP_094428190.1, 341 aa)
- TrpF, Phosphoribosylanthranilate isomerase (COG0135; EC 5.3.1.24): BC8716_RS18770 (WP_094428186.1, 217 aa)
- TrpC, Indole-3-glycerol phosphate synthase (COG0134; EC 4.1.1.48): BC8716_RS18775 (WP_094428188.1, 255 aa)
- TrpA, Tryptophan synthase alpha chain (COG0159; EC 4.2.1.20): BC8716_RS18760 (WP_094428182.1, 269 aa)
- TrpB, Tryptophan synthase beta chain (COG0133; EC 4.2.1.20): BC8716_RS18765 (WP_094428184.1, 399 aa)
Not found in this genome: AroG1 (COG0722), AroG2 (COG3200), AroQ (COG0757), AroK2 (COG1685), TrpB2 (COG1350)

Pathway or system: Aromatic amino acid biosynthesis.
